Lrit2
Organism: Rattus norvegicus (translated from human by orthology)
Evidence: text mining, prediction, high-throughput screens or automatic expansion of pathway diagrams; not curated as such by hand
Identifier: D4A7B9

Text-mined or predicted regulation:
1. Transcription factors without a cited paper, each regulates transcription of Lrit2: Egr1 [PAZAR, DoRothEA confidence D]